# Purine metabolism - Proteus columbae
KEGG pathway pcol00230
Organism: Proteus columbae (Prokaryotes > Bacteria > Enterobacteria > Proteus)
The steps and any description are KEGG's general ones. This genome's genes are matched to them by orthology.
Only part of this genome's gene assignments is listed here.
Class: Metabolism > Nucleotide metabolism

[De novo purine biosynthesis, PRPP + glutamine => IMP (module M00048, complete in this genome)]
(1) 5-Phospho-alpha-D-ribose 1-diphosphate + L-Glutamine => 5-Phosphoribosylamine. 5-Phosphoribosylamine + Diphosphate + L-Glutamate <=> L-Glutamine + 5-Phospho-alpha-D-ribose 1-diphosphate + H2O (R01072, EC 2.4.2.14). Catalysed by amidophosphoribosyltransferase: purF (F1325_12520).
(2) 5-Phosphoribosylamine => 5'-Phosphoribosylglycinamide. ATP + 5-Phosphoribosylamine + Glycine <=> ADP + Orthophosphate + 5'-Phosphoribosylglycinamide (R04144, EC 6.3.4.13). Catalysed by phosphoribosylamine---glycine ligase: purD (F1325_17370).
(3) 5'-Phosphoribosylglycinamide => 5'-Phosphoribosyl-N-formylglycinamide. 10-Formyltetrahydrofolate + 5'-Phosphoribosylglycinamide <=> Tetrahydrofolate + 5'-Phosphoribosyl-N-formylglycinamide (R04325, EC 2.1.2.2). Catalysed by phosphoribosylglycinamide formyltransferase 1: purN (F1325_11080). Alternatively: Formate + ATP + 5'-Phosphoribosylglycinamide <=> ADP + Orthophosphate + 5'-Phosphoribosyl-N-formylglycinamide (R06974, EC 6.3.1.21). Catalysed by phosphoribosylglycinamide formyltransferase 2: purT (F1325_14435).
(4) 5'-Phosphoribosyl-N-formylglycinamide => 2-(Formamido)-N1-(5'-phosphoribosyl)acetamidine. ATP + 5'-Phosphoribosyl-N-formylglycinamide + L-Glutamine + H2O <=> ADP + Orthophosphate + 2-(Formamido)-N1-(5'-phosphoribosyl)acetamidine + L-Glutamate (R04463, EC 6.3.5.3). Catalysed by phosphoribosylformylglycinamidine synthase: purL (F1325_13030).
(5) 2-(Formamido)-N1-(5'-phosphoribosyl)acetamidine => Aminoimidazole ribotide. ATP + 2-(Formamido)-N1-(5'-phosphoribosyl)acetamidine <=> ADP + Orthophosphate + Aminoimidazole ribotide (R04208, EC 6.3.3.1). Catalysed by phosphoribosylformylglycinamidine cyclo-ligase: purM (F1325_11075).
(6) Aminoimidazole ribotide => 5-Carboxyamino-1-(5-phospho-D-ribosyl)imidazole. ATP + Aminoimidazole ribotide + HCO3- <=> ADP + Orthophosphate + 5-Carboxyamino-1-(5-phospho-D-ribosyl)imidazole (R07404, EC 6.3.4.18). Catalysed by 5-(carboxyamino)imidazole ribonucleotide synthase: purK (F1325_14315).
(7) 5-Carboxyamino-1-(5-phospho-D-ribosyl)imidazole <=> 1-(5-Phospho-D-ribosyl)-5-amino-4-imidazolecarboxylate (R07405, EC 5.4.99.18). Catalysed by 5-(carboxyamino)imidazole ribonucleotide mutase: purE (F1325_14310).
(8) 1-(5-Phospho-D-ribosyl)-5-amino-4-imidazolecarboxylate <=> 1-(5'-Phosphoribosyl)-5-amino-4-(N-succinocarboxamide)-imidazole. ATP + 1-(5-Phospho-D-ribosyl)-5-amino-4-imidazolecarboxylate + L-Aspartate <=> ADP + Orthophosphate + 1-(5'-Phosphoribosyl)-5-amino-4-(N-succinocarboxamide)-imidazole (R04591, EC 6.3.2.6). Catalysed by phosphoribosylaminoimidazole-succinocarboxamide synthase: purC (F1325_11005).
(9) 1-(5'-Phosphoribosyl)-5-amino-4-(N-succinocarboxamide)-imidazole <=> 1-(5'-Phosphoribosyl)-5-amino-4-imidazolecarboxamide. 1-(5'-Phosphoribosyl)-5-amino-4-(N-succinocarboxamide)-imidazole <=> Fumarate + 1-(5'-Phosphoribosyl)-5-amino-4-imidazolecarboxamide (R04559, EC 4.3.2.2). Catalysed by adenylosuccinate lyase: purB (F1325_07740), F1325_18530.
(10) 1-(5'-Phosphoribosyl)-5-amino-4-imidazolecarboxamide => 1-(5'-Phosphoribosyl)-5-formamido-4-imidazolecarboxamide. 10-Formyltetrahydrofolate + 1-(5'-Phosphoribosyl)-5-amino-4-imidazolecarboxamide <=> Tetrahydrofolate + 1-(5'-Phosphoribosyl)-5-formamido-4-imidazolecarboxamide (R04560, EC 2.1.2.3). Catalysed by phosphoribosylaminoimidazolecarboxamide formyltransferase / IMP cyclohydrolase: purH (F1325_17365).
(11) 1-(5'-Phosphoribosyl)-5-formamido-4-imidazolecarboxamide <=> IMP. IMP + H2O <=> 1-(5'-Phosphoribosyl)-5-formamido-4-imidazolecarboxamide (R01127, EC 3.5.4.10). Catalysed by phosphoribosylaminoimidazolecarboxamide formyltransferase / IMP cyclohydrolase: purH.

[Guanine ribonucleotide biosynthesis, IMP => GDP,GTP (module M00050, complete in this genome)]
(1) IMP => Xanthosine 5'-phosphate. IMP + NAD+ + H2O <=> Xanthosine 5'-phosphate + NADH + H+ (R01130, EC 1.1.1.205). Catalysed by IMP dehydrogenase: guaB (F1325_10910).
(2) Xanthosine 5'-phosphate => GMP. ATP + Xanthosine 5'-phosphate + Ammonia <=> AMP + Diphosphate + GMP (R01230, EC 6.3.5.2). Catalysed by GMP synthase (glutamine-hydrolysing): guaA (F1325_10905). Alternatively: ATP + Xanthosine 5'-phosphate + L-Glutamine + H2O <=> AMP + Diphosphate + GMP + L-Glutamate (R01231, EC 6.3.5.2). Catalysed by GMP synthase (glutamine-hydrolysing): guaA.
(3) GMP <=> GDP. ATP + GMP <=> ADP + GDP (R00332, EC 2.7.4.8). Catalysed by guanylate kinase: F1325_17830.
(4) GDP <=> GTP. ATP + GDP <=> ADP + GTP (R00330, EC 2.7.4.6). Catalysed by nucleoside-diphosphate kinase: F1325_12905.

[Adenine ribonucleotide biosynthesis, IMP => ADP,ATP (module M00049, complete in this genome)]
(1) IMP => N6-(1,2-Dicarboxyethyl)-AMP. GTP + IMP + L-Aspartate <=> GDP + Orthophosphate + N6-(1,2-Dicarboxyethyl)-AMP (R01135, EC 6.3.4.4). Catalysed by adenylosuccinate synthase: F1325_01230.
(2) N6-(1,2-Dicarboxyethyl)-AMP => AMP. N6-(1,2-Dicarboxyethyl)-AMP <=> Fumarate + AMP (R01083, EC 4.3.2.2). Catalysed by adenylosuccinate lyase: purB, F1325_18530.
(3) AMP <=> ADP. ATP + AMP <=> 2 ADP (R00127, EC 2.7.4.3). Catalysed by adenylate kinase: F1325_14425.
(4) ADP <=> ATP. ATP + NDP <=> ADP + Nucleoside triphosphate (R00331, EC 2.7.4.6). Catalysed by nucleoside-diphosphate kinase: F1325_12905.

[Deoxyribonucleotide biosynthesis, ADP/GDP/CDP/UDP => dATP/dGTP/dCTP/dUTP (module M00053, complete in this genome)]
(1) ADP => dADP. dADP + Thioredoxin disulfide + H2O <=> Thioredoxin + ADP (R02017, EC 1.17.4.1). Catalysed by ribonucleoside-diphosphate reductase alpha chain: nrdE (F1325_04870), nrdA (F1325_12275); ribonucleoside-diphosphate reductase beta chain: nrdF (F1325_04865), nrdB (F1325_12280).
(2) dADP <=> dATP. ATP + dADP <=> ADP + dATP (R01137, EC 2.7.4.6). Catalysed by nucleoside-diphosphate kinase: F1325_12905.
(3) New starting compound: GDP => dGDP. dGDP + Thioredoxin disulfide + H2O <=> GDP + Thioredoxin (R02019, EC 1.17.4.1). Catalysed by ribonucleoside-diphosphate reductase alpha chain: nrdE, nrdA; ribonucleoside-diphosphate reductase beta chain: nrdF, nrdB.
(4) dGDP <=> dGTP. ATP + dGDP <=> ADP + dGTP (R01857, EC 2.7.4.6). Catalysed by nucleoside-diphosphate kinase: F1325_12905.
(5) New starting compound: CDP => dCDP. dCDP + Thioredoxin disulfide + H2O <=> Thioredoxin + CDP (R02024, EC 1.17.4.1). Catalysed by ribonucleoside-diphosphate reductase alpha chain: nrdE, nrdA; ribonucleoside-diphosphate reductase beta chain: nrdF, nrdB.
(6) dCDP => dCTP. ATP + dCDP <=> ADP + dCTP (R02326, EC 2.7.4.6). Catalysed by nucleoside-diphosphate kinase: F1325_12905.
(7) New starting compound: UDP => dUDP. dUDP + Thioredoxin disulfide + H2O <=> Thioredoxin + UDP (R02018, EC 1.17.4.1). Catalysed by ribonucleoside-diphosphate reductase alpha chain: nrdE, nrdA; ribonucleoside-diphosphate reductase beta chain: nrdF, nrdB.
(8) dUDP => dUTP. ATP + dUDP <=> ADP + dUTP (R02331, EC 2.7.4.6). Catalysed by nucleoside-diphosphate kinase: F1325_12905.

[Adenine ribonucleotide degradation, AMP => Urate (module M00958, partly present)]
(1) AMP => IMP. Reaction R00181.
(2) IMP => Inosine. IMP + H2O <=> Inosine + Orthophosphate (R01126, EC 3.1.3.5). Catalysed by 5'-nucleotidase: F1325_03205, F1325_06765; 5'/3'-nucleotidase: surE (F1325_14610); 5'-nucleotidase / UDP-sugar diphosphatase: F1325_14395.
(3) From the substrate of step 1: AMP => Adenosine. AMP + H2O <=> Adenosine + Orthophosphate (R00183, EC 3.1.3.5). Catalysed by 5'-nucleotidase: F1325_03205, F1325_06765; 5'/3'-nucleotidase: surE; 5'-nucleotidase / UDP-sugar diphosphatase: F1325_14395.
(4) Adenosine => Inosine. Adenosine + H2O <=> Inosine + Ammonia (R01560, EC 3.5.4.4). Catalysed by adenosine deaminase: F1325_09080, add (F1325_09185); purine-nucleoside/S-methyl-5'-thioadenosine phosphorylase / adenosine deaminase: pgeF (F1325_04740).
(5) Inosine <=> Hypoxanthine. Inosine + Orthophosphate <=> Hypoxanthine + alpha-D-Ribose 1-phosphate (R01863, EC 2.4.2.1). Catalysed by purine-nucleoside phosphorylase: F1325_04320; purine-nucleoside phosphorylase: deoD (F1325_15675); purine-nucleoside/S-methyl-5'-thioadenosine phosphorylase / adenosine deaminase: pgeF.
(6) Hypoxanthine => Xanthine. Reaction R01768 or R01769.
(7) Xanthine => Urate. Reaction R02103 or R02107.

[Guanine ribonucleotide degradation, GMP => Urate (module M00959, partly present)]
(1) GMP => Guanosine. GMP + H2O <=> Guanosine + Orthophosphate (R01227, EC 3.1.3.5). Catalysed by 5'-nucleotidase: F1325_03205, F1325_06765; 5'/3'-nucleotidase: surE; 5'-nucleotidase / UDP-sugar diphosphatase: F1325_14395.
(2) Guanosine <=> Guanine. Guanosine + Orthophosphate <=> Guanine + alpha-D-Ribose 1-phosphate (R02147, EC 2.4.2.1). Catalysed by purine-nucleoside phosphorylase: F1325_04320; purine-nucleoside phosphorylase: deoD; purine-nucleoside/S-methyl-5'-thioadenosine phosphorylase / adenosine deaminase: pgeF.
(3) Guanine => Xanthine. Reaction R01676.
(4) Xanthine => Urate. Reaction R02103 or R02107.

[Further reactions]
- D-Ribose 5-phosphate => 5-Phospho-alpha-D-ribose 1-diphosphate. ATP + D-Ribose 5-phosphate <=> AMP + 5-Phospho-alpha-D-ribose 1-diphosphate (R01049, EC 2.7.6.1). Catalysed by ribose-phosphate pyrophosphokinase: F1325_10210.
- 1-(5'-Phosphoribosyl)-5-amino-4-imidazolecarboxamide <=> 5-Amino-4-imidazolecarboxyamide. 1-(5'-Phosphoribosyl)-5-amino-4-imidazolecarboxamide + Diphosphate <=> 5-Amino-4-imidazolecarboxyamide + 5-Phospho-alpha-D-ribose 1-diphosphate (R04378, EC 2.4.2.7). Catalysed by adenine phosphoribosyltransferase: F1325_03615.
- AMP => Adenine. AMP + H2O <=> Adenine + D-Ribose 5-phosphate (R00182, EC 3.2.2.4). Catalysed by AMP nucleosidase: F1325_09705; pyrimidine/purine-5'-nucleotide nucleosidase: F1325_14930.
- Hypoxanthine => IMP. IMP + Diphosphate <=> Hypoxanthine + 5-Phospho-alpha-D-ribose 1-diphosphate (R01132, EC 2.4.2.8). Catalysed by hypoxanthine phosphoribosyltransferase: hpt (F1325_03775).
- Adenine <=> Deoxyadenosine. Deoxyadenosine + Orthophosphate <=> Adenine + 2-Deoxy-D-ribose 1-phosphate (R02557, EC 2.4.2.1). Catalysed by purine-nucleoside phosphorylase: F1325_04320; purine-nucleoside phosphorylase: deoD.
- dAMP <=> dADP. ATP + dAMP <=> ADP + dADP (R01547, EC 2.7.4.3). Catalysed by adenylate kinase: F1325_14425.
- dAMP <=> Deoxyadenosine. dAMP + H2O <=> Deoxyadenosine + Orthophosphate (R02088, EC 3.1.3.5, 3.1.3.89). Catalysed by 5'-nucleotidase: F1325_03205, F1325_06765; 5'/3'-nucleotidase: surE; 5'-nucleotidase: F1325_11595; 5'-deoxynucleotidase: F1325_12430; 5'-nucleotidase / UDP-sugar diphosphatase: F1325_14395.
- Deoxyadenosine => Deoxyinosine. Deoxyadenosine + H2O <=> Deoxyinosine + Ammonia (R02556, EC 3.5.4.4). Catalysed by adenosine deaminase: F1325_09080, add.
- Deoxyinosine <=> Hypoxanthine. Deoxyinosine + Orthophosphate <=> Hypoxanthine + 2-Deoxy-D-ribose 1-phosphate (R02748, EC 2.4.2.1). Catalysed by purine-nucleoside phosphorylase: F1325_04320; purine-nucleoside phosphorylase: deoD.
- AMP <=> Adenine. AMP + Diphosphate <=> Adenine + 5-Phospho-alpha-D-ribose 1-diphosphate (R00190, EC 2.4.2.7). Catalysed by adenine phosphoribosyltransferase: F1325_03615.
- Inosine <=> IMP. ATP + Inosine <=> ADP + IMP (R01131, EC 2.7.1.73). Catalysed by inosine kinase: F1325_14410.
- Adenosine <=> Adenine. Adenosine + Orthophosphate <=> Adenine + alpha-D-Ribose 1-phosphate (R01561, EC 2.4.2.1). Catalysed by purine-nucleoside phosphorylase: F1325_04320; purine-nucleoside phosphorylase: deoD; purine-nucleoside/S-methyl-5'-thioadenosine phosphorylase / adenosine deaminase: pgeF.
- Xanthine => Xanthosine 5'-phosphate. Xanthosine 5'-phosphate + Diphosphate <=> Xanthine + 5-Phospho-alpha-D-ribose 1-diphosphate (R02142, EC 2.4.2.22, 2.4.2.8). Catalysed by hypoxanthine phosphoribosyltransferase: hpt; xanthine phosphoribosyltransferase: F1325_04570.
- Xanthosine 5'-phosphate => Xanthosine. Xanthosine 5'-phosphate + H2O <=> Xanthosine + Orthophosphate (R02719, EC 3.1.3.5). Catalysed by 5'-nucleotidase: F1325_03205, F1325_06765; 5'/3'-nucleotidase: surE; 5'-nucleotidase / UDP-sugar diphosphatase: F1325_14395.
- Xanthosine <=> Xanthine. Xanthosine + Orthophosphate <=> Xanthine + alpha-D-Ribose 1-phosphate (R02297, EC 2.4.2.1). Catalysed by purine-nucleoside phosphorylase: F1325_04320; purine-nucleoside phosphorylase: deoD.
- Urea => HCO3- + Ammonia. Urea + 2 H2O <=> HCO3- + 2 Ammonia (R13420, EC 3.5.1.5). Catalysed by urease subunit alpha: ureC (F1325_02770); urease subunit beta: F1325_02765; urease subunit gamma: F1325_02760.
- (S)-Ureidoglycolate => Oxalureate. (S)-Ureidoglycolate + NAD+ <=> Oxalureate + NADH + H+ (R02935, EC 1.1.1.350). Catalysed by ureidoglycolate dehydrogenase (NAD+): allD (F1325_05980).
- Carbamoyl phosphate => HCO3- + Ammonia. ATP + Ammonia + HCO3- <=> ADP + Carbamoyl phosphate + H2O (R00150, EC 2.7.2.2). Catalysed by carbamate kinase: arcC (F1325_01900), F1325_02435, F1325_14495.
- (S)-Ureidoglycolate => Oxalureate. (S)-Ureidoglycolate + NADP+ <=> Oxalureate + NADPH + H+ (R02936, EC 1.1.1.154). Catalysed by ureidoglycolate dehydrogenase (NAD+): allD.
- P1,P4-Bis(5'-adenosyl)tetraphosphate => ADP. P1,P4-Bis(5'-adenosyl)tetraphosphate + H2O <=> 2 ADP (R00125, EC 3.6.1.41). Catalysed by bis(5'-nucleosyl)-tetraphosphatase (symmetrical): apaH (F1325_15120).
- ATP => AMP. ATP + H2O <=> AMP + Diphosphate (R00087, EC 3.6.1.9). Catalysed by nucleoside triphosphate diphosphatase: mazG (F1325_04035).
- ATP => 3',5'-Cyclic AMP. ATP <=> 3',5'-Cyclic AMP + Diphosphate (R00089, EC 4.6.1.1). Catalysed by adenylate cyclase, class 1: F1325_01065; adenylate cyclase, class 2: F1325_08185.
- 3',5'-Cyclic AMP => AMP. 3',5'-Cyclic AMP + H2O <=> AMP (R00191, EC 3.1.4.53). Catalysed by 3',5'-cyclic-AMP phosphodiesterase: cpdA (F1325_15170).
- ATP => dATP. ATP + Formate <=> dATP + CO2 + H2O (R11634, EC 1.1.98.6). Catalysed by ribonucleoside-triphosphate reductase (formate): nrdD (F1325_01595).
- GMP <=> Guanosine. ATP + Guanosine <=> ADP + GMP (R01228, EC 2.7.1.73). Catalysed by inosine kinase: F1325_14410.
- Guanine => GMP. GMP + Diphosphate <=> Guanine + 5-Phospho-alpha-D-ribose 1-diphosphate (R01229, EC 2.4.2.22, 2.4.2.8). Catalysed by hypoxanthine phosphoribosyltransferase: hpt; xanthine phosphoribosyltransferase: F1325_04570.
- dGTP => dGMP. dGTP + H2O <=> dGMP + Diphosphate (R01855, EC 3.6.1.-). Catalysed by XTP/dITP diphosphohydrolase: F1325_04415.
- dGMP <=> Deoxyguanosine. dGMP + H2O <=> Deoxyguanosine + Orthophosphate (R01968, EC 3.1.3.5, 3.1.3.89). Catalysed by 5'-nucleotidase: F1325_03205, F1325_06765; 5'/3'-nucleotidase: surE; 5'-nucleotidase: F1325_11595; 5'-deoxynucleotidase: F1325_12430; 5'-nucleotidase / UDP-sugar diphosphatase: F1325_14395.
- dGMP <=> dGDP. ATP + dGMP <=> ADP + dGDP (R02090, EC 2.7.4.8). Catalysed by guanylate kinase: F1325_17830.
- N6-Succino-2-amino-2'-deoxyadenylate => dZMP. N6-Succino-2-amino-2'-deoxyadenylate <=> dZMP + Fumarate (R12851, EC 4.3.2.2). Catalysed by adenylosuccinate lyase: purB, F1325_18530.
- dZMP => dZDP. dZMP + ATP <=> dZDP + ADP (R12852, EC 2.7.4.8). Catalysed by guanylate kinase: F1325_17830.
- dZDP => dZTP. dZDP + ATP <=> dZTP + ADP (R12853, EC 2.7.4.6). Catalysed by nucleoside-diphosphate kinase: F1325_12905.
- Deoxyguanosine <=> Guanine. Deoxyguanosine + Orthophosphate <=> Guanine + 2-Deoxy-D-ribose 1-phosphate (R01969, EC 2.4.2.1). Catalysed by purine-nucleoside phosphorylase: F1325_04320; purine-nucleoside phosphorylase: deoD.
- dGTP => Deoxyguanosine. dGTP + H2O <=> Deoxyguanosine + Triphosphate (R01856, EC 3.1.5.1). Catalysed by dGTPase: F1325_04010, F1325_19045, F1325_19050.
- GTP => GMP. GTP + H2O <=> GMP + Diphosphate (R00426, EC 3.6.1.9). Catalysed by nucleoside triphosphate diphosphatase: mazG.
- GTP => Guanosine 3'-diphosphate 5'-triphosphate. ATP + GTP <=> AMP + Guanosine 3'-diphosphate 5'-triphosphate (R00429, EC 2.7.6.5). Catalysed by GTP pyrophosphokinase: relA (F1325_04020); GTP diphosphokinase / guanosine-3',5'-bis(diphosphate) 3'-diphosphatase: spoT (F1325_17840).
- Guanosine 3'-diphosphate 5'-triphosphate <=> Guanosine 3',5'-bis(diphosphate). Guanosine 3'-diphosphate 5'-triphosphate + H2O <=> Guanosine 3',5'-bis(diphosphate) + Orthophosphate (R03409, EC 3.6.1.11, 3.6.1.40). Catalysed by exopolyphosphatase / guanosine-5'-triphosphate,3'-diphosphate pyrophosphatase: gppA (F1325_00940), ppx (F1325_11095).
- Guanosine 3',5'-bis(diphosphate) <=> GDP. Guanosine 3',5'-bis(diphosphate) + H2O <=> GDP + Diphosphate (R00336, EC 3.1.7.2). Catalysed by GTP diphosphokinase / guanosine-3',5'-bis(diphosphate) 3'-diphosphatase: spoT.
- GTP => 3',5'-Cyclic GMP. GTP <=> 3',5'-Cyclic GMP + Diphosphate (R00434, EC 4.6.1.1). Catalysed by adenylate cyclase, class 1: F1325_01065; adenylate cyclase, class 2: F1325_08185.
- GTP => dGTP. GTP + Formate <=> dGTP + CO2 + H2O (R11633, EC 1.1.98.6). Catalysed by ribonucleoside-triphosphate reductase (formate): nrdD.
- ITP => IDP. ITP + H2O <=> IDP + Orthophosphate (R00719, EC 3.6.1.73). Catalysed by inosine/xanthosine triphosphatase: yjjX (F1325_02920).
- IDP <=> ITP. ATP + IDP <=> ADP + ITP (R00722, EC 2.7.4.6). Catalysed by nucleoside-diphosphate kinase: F1325_12905.
- ITP => IMP. ITP + H2O <=> IMP + Diphosphate (R00720, EC 3.6.1.66). Catalysed by XTP/dITP diphosphohydrolase: F1325_04415; nucleoside triphosphate diphosphatase: mazG.
- ADP-ribose => D-Ribose 5-phosphate. ADP-ribose + H2O <=> AMP + D-Ribose 5-phosphate (R01054, EC 3.6.1.13, 3.6.1.-). Catalysed by ADP-ribose diphosphatase: F1325_15175; ADP compounds hydrolase: nudE (F1325_18665).
- alpha-D-Ribose 1-phosphate <=> D-Ribose 5-phosphate (R01057, EC 5.4.2.2, 5.4.2.7). Catalysed by phosphoglucomutase: F1325_05150; phosphopentomutase: deoB (F1325_15680).
- XTP => Xanthosine 5'-phosphate. XTP + H2O <=> Xanthosine 5'-phosphate + Diphosphate (R02720, EC 3.6.1.66). Catalysed by XTP/dITP diphosphohydrolase: F1325_04415.
- dIDP <=> dITP. ATP + dIDP <=> ADP + dITP (R03530, EC 2.7.4.6). Catalysed by nucleoside-diphosphate kinase: F1325_12905.
- dITP => 2'-Deoxyinosine 5'-phosphate. dITP + H2O <=> 2'-Deoxyinosine 5'-phosphate + Diphosphate (R03531, EC 3.6.1.66). Catalysed by XTP/dITP diphosphohydrolase: F1325_04415.
- 2',3'-Cyclic AMP => 3'-AMP. 2',3'-Cyclic AMP + H2O <=> 3'-AMP (R03537, EC 3.1.4.16). Catalysed by 2',3'-cyclic-nucleotide 2'-phosphodiesterase / 3'-nucleotidase: F1325_03195.
- 3'-AMP => Adenosine. 3'-AMP + H2O <=> Adenosine + Orthophosphate (R01562, EC 3.1.3.6). Catalysed by 2',3'-cyclic-nucleotide 2'-phosphodiesterase / 3'-nucleotidase: F1325_03195; 5'/3'-nucleotidase: surE.
- 2',3'-Cyclic GMP => Guanosine 3'-phosphate. 2',3'-Cyclic GMP + H2O <=> Guanosine 3'-phosphate (R05135, EC 3.1.4.16). Catalysed by 2',3'-cyclic-nucleotide 2'-phosphodiesterase / 3'-nucleotidase: F1325_03195.
- Guanosine 3'-phosphate => Guanosine. Guanosine 3'-phosphate + H2O <=> Guanosine + Orthophosphate (R02148, EC 3.1.3.6). Catalysed by 2',3'-cyclic-nucleotide 2'-phosphodiesterase / 3'-nucleotidase: F1325_03195; 5'/3'-nucleotidase: surE.
- Sulfate => Adenylyl sulfate. ATP + Sulfate <=> Diphosphate + Adenylyl sulfate (R00529, EC 2.7.7.4). Catalysed by sulfate adenylyltransferase subunit 1: cysN (F1325_14640); sulfate adenylyltransferase subunit 2: cysD (F1325_14645).
- Adenylyl sulfate => 3'-Phosphoadenylyl sulfate. ATP + Adenylyl sulfate <=> ADP + 3'-Phosphoadenylyl sulfate (R00509, EC 2.7.1.25). Catalysed by adenylylsulfate kinase: cysC (F1325_14635).

[Modules complete in this genome]
- De novo purine biosynthesis, PRPP + glutamine => IMP (M00048)
- Adenine ribonucleotide biosynthesis, IMP => ADP,ATP (M00049)
- Guanine ribonucleotide biosynthesis, IMP => GDP,GTP (M00050)
- Deoxyribonucleotide biosynthesis, ADP/GDP/CDP/UDP => dATP/dGTP/dCTP/dUTP (M00053)
- PRPP biosynthesis, ribose-5P => PRPP (M00005)
